L-histidine degradation into L-glutamate in Variovorax gossypii

Class: Amino-acid degradation. Proteins placed by automatic annotation (unreviewed entries).

Sub-pathway: N-formimidoyl-L-glutamate from L-histidine
Step 1 of 3: histidine ammonia-lyase (EC 4.3.1.3). Genes: hutH (EJP69_22140, A0A431TI50)
  L-histidine = trans-urocanate + NH4(+) [RHEA:21232]
Step 2 of 3: urocanate hydratase (EC 4.2.1.49). Genes: hutU (EJP69_22135, A0A3S0GTW3)
  4-imidazolone-5-propanoate = trans-urocanate + H2O [RHEA:13101]
Step 3 of 3: imidazolonepropionase (EC 3.5.2.7). Genes: hutI (EJP69_22105, A0A431TIW6)
  4-imidazolone-5-propanoate + H2O = N-formimidoyl-L-glutamate [RHEA:23660]
